Organism: Kroppenstedtia pulmonis. Proteins placed by automatic annotation (unreviewed entries).

Member: tRNA-guanosine(34) preQ1 transglycosylase (EC 2.4.2.29). Genes: tgt (GXN76_06380, A0A7D3XIN6)
  7-aminomethyl-7-carbaguanine + guanosine(34) in tRNA = 7-aminomethyl-7-carbaguanosine(34) in tRNA + guanine [RHEA:24104]
Member: S-adenosylmethionine:tRNA ribosyltransferase-isomerase (EC 2.4.99.17). Genes: queA (GXN76_06375, A0A7D4CLW1)
  7-aminomethyl-7-carbaguanosine(34) in tRNA + S-adenosyl-L-methionine = epoxyqueuosine(34) in tRNA + adenine + L-methionine + 2 H(+) [RHEA:32155]

Pathway: tRNA-queuosine biosynthesis (trna modification) in Kroppenstedtia pulmonis.
